Purine biosynthesis in Natrononativus amylolyticus CGA73

Genome GCF_024362525.1 (Euryarchaeota); 17 of 20 orthologous groups present.

- PurF, Glutamine phosphoribosylpyrophosphate amidotransferase (COG0034; EC 2.4.2.14): NMQ11_RS11290 (WP_255170889.1, 481 aa)
  5-phospho-beta-D-ribosylamine + L-glutamate + diphosphate = 5-phospho-alpha-D-ribose 1-diphosphate + L-glutamine + H2O
- PurD, Phosphoribosylamine-glycine ligase (COG0151; EC 6.3.4.13): NMQ11_RS08230 (WP_255167053.1, 429 aa)
  5-phospho-beta-D-ribosylamine + glycine + ATP = N(1)-(5-phospho-beta-D-ribosyl)glycinamide + ADP + phosphate + H(+)
- PurU, Formyltetrahydrofolate hydrolase (COG0788; EC 3.5.1.10): NMQ11_RS05750 (WP_255170454.1, 318 aa)
  (6R)-10-formyltetrahydrofolate + H2O = (6S)-5,6,7,8-tetrahydrofolate + formate + H(+)
- PurL1, Phosphoribosylformylglycinamidine (FGAM) synthase, synthetase domain (COG0046; EC 6.3.5.3): NMQ11_RS02520 (WP_255169817.1, 719 aa)
  N(2)-formyl-N(1)-(5-phospho-beta-D-ribosyl)glycinamide + L-glutamine + ATP + H2O = 2-formamido-N(1)-(5-O-phospho-beta-D-ribosyl)acetamidine + L-glutamate + ADP + phosphate + H(+)
- PurL2, Phosphoribosylformylglycinamidine (FGAM) synthase, glutamine amidotransferase domain (COG0047; EC 6.3.5.3): NMQ11_RS05765 (WP_255170457.1, 225 aa)
  N(2)-formyl-N(1)-(5-phospho-beta-D-ribosyl)glycinamide + L-glutamine + ATP + H2O = 2-formamido-N(1)-(5-O-phospho-beta-D-ribosyl)acetamidine + L-glutamate + ADP + phosphate + H(+)
- PurS, Phosphoribosylformylglycinamidine (FGAM) synthase, PurS subunit (COG1828; EC 6.3.5.3): NMQ11_RS05760 (WP_255170456.1, 83 aa)
  N(2)-formyl-N(1)-(5-phospho-beta-D-ribosyl)glycinamide + L-glutamine + ATP + H2O = 2-formamido-N(1)-(5-O-phospho-beta-D-ribosyl)acetamidine + L-glutamate + ADP + phosphate + H(+)
- PurM, Phosphoribosylaminoimidazole (AIR) synthetase (COG0150; EC 6.3.3.1): NMQ11_RS07955 (WP_255166963.1, 326 aa)
  2-formamido-N(1)-(5-O-phospho-beta-D-ribosyl)acetamidine + ATP = 5-amino-1-(5-phospho-beta-D-ribosyl)imidazole + ADP + phosphate + H(+)
- PurK, Phosphoribosylaminoimidazole carboxylase (NCAIR synthetase) (COG0026; EC 6.3.4.18): NMQ11_RS03340 (WP_255169977.1, 390 aa)
  5-amino-1-(5-phospho-beta-D-ribosyl)imidazole + hydrogencarbonate + ATP = 5-carboxyamino-1-(5-phospho-D-ribosyl)imidazole + ADP + phosphate + 2 H(+)
- PurE, Phosphoribosylcarboxyaminoimidazole (NCAIR) mutase (COG0041; EC 5.4.99.18): NMQ11_RS03350 (WP_255169979.1, 211 aa)
  5-carboxyamino-1-(5-phospho-D-ribosyl)imidazole + H(+) = 5-amino-1-(5-phospho-D-ribosyl)imidazole-4-carboxylate
- PurC, Phosphoribosylaminoimidazole-succinocarboxamide (SAICAR) synthase (COG0152; EC 6.3.2.6): NMQ11_RS05735 (WP_255170451.1, 354 aa)
  5-amino-1-(5-phospho-D-ribosyl)imidazole-4-carboxylate + L-aspartate + ATP = (2S)-2-[5-amino-1-(5-phospho-beta-D-ribosyl)imidazole-4-carboxamido]succinate + ADP + phosphate + 2 H(+)
- PurB, Adenylosuccinate lyase (COG0015; EC 4.3.2.2): NMQ11_RS05020 (WP_255170310.1, 459 aa)
  (1) N(6)-(1,2-dicarboxyethyl)-AMP = fumarate + AMP. (2) (2S)-2-[5-amino-1-(5-phospho-beta-D-ribosyl)imidazole-4-carboxamido]succinate = 5-amino-1-(5-phospho-beta-D-ribosyl)imidazole-4-carboxamide + fumarate
- PurH, Phosphoribosylaminoimidazolecarboxamide formyltransferase (AICAR transformylase) (COG0138; EC 2.1.2.3): NMQ11_RS05025 (WP_255170311.1, 540 aa)
  (6R)-10-formyltetrahydrofolate + 5-amino-1-(5-phospho-beta-D-ribosyl)imidazole-4-carboxamide = 5-formamido-1-(5-phospho-D-ribosyl)imidazole-4-carboxamide + (6S)-5,6,7,8-tetrahydrofolate
- PurO, Archaeal IMP cyclohydrolase (COG3363; EC 3.5.4.10): NMQ11_RS00035 (WP_255169341.1, 196 aa)
  IMP + H2O = 5-formamido-1-(5-phospho-D-ribosyl)imidazole-4-carboxamide
- PurA, Adenylosuccinate synthase (COG0104; EC 6.3.4.4): NMQ11_RS02040 (WP_255169723.1, 468 aa)
  IMP + L-aspartate + GTP = N(6)-(1,2-dicarboxyethyl)-AMP + GDP + phosphate + 2 H(+)
- GuaB, IMP dehydrogenase/GMP reductase (COG0516; EC 1.1.1.205): NMQ11_RS02750 (WP_255169860.1, 500 aa)
  IMP + NAD(+) + H2O = XMP + NADH + H(+)
- GuaA1, GMP synthase, glutamine amidotransferase domain (COG0518; EC 6.3.5.2): NMQ11_RS00295 (WP_255169389.1, 242 aa), NMQ11_RS00920 (WP_255169510.1, 218 aa), NMQ11_RS04145 (WP_255170138.1, 184 aa)
  XMP + L-glutamine + ATP + H2O = GMP + L-glutamate + AMP + diphosphate + 2 H(+)
- GuaA2, GMP synthase, PP-ATPase domain/subunit (COG0519; EC 6.3.5.2): NMQ11_RS05115 (WP_255170329.1, 305 aa)
  XMP + L-glutamine + ATP + H2O = GMP + L-glutamate + AMP + diphosphate + 2 H(+)
Not found in this genome: PurN (COG0299), PurT (COG0027), PurP (COG1759)
